Organism: Streptomonospora nanhaiensis. Proteins placed by automatic annotation (unreviewed entries).

Member: purine-nucleoside phosphorylase (EC 2.4.2.1). Genes: HNR12_001800 (A0A853BJS6), HNR12_003947 (A0A853BRQ9)
  a purine 2'-deoxy-D-ribonucleoside + phosphate = a purine nucleobase + 2-deoxy-alpha-D-ribose 1-phosphate [RHEA:36431]

Pathway: purine nucleoside salvage (purine metabolism) in Streptomonospora nanhaiensis.
